Organism: Thiocapsa roseopersicina. Proteins placed by automatic annotation (unreviewed entries).

Sub-pathway: dimethylallyl diphosphate from (2E)-4-hydroxy-3-methylbutenyl diphosphate
Step 1 of 1: 4-hydroxy-3-methylbut-2-enyl diphosphate reductase (EC 1.17.7.4). Genes: ispH (SAMN05421783_11833, A0A1H3A2I8)
  isopentenyl diphosphate + 2 oxidized [2Fe-2S]-[ferredoxin] + H2O = (2E)-4-hydroxy-3-methylbut-2-enyl diphosphate + 2 reduced [2Fe-2S]-[ferredoxin] + 2 H(+) [RHEA:24488]
  dimethylallyl diphosphate + 2 oxidized [2Fe-2S]-[ferredoxin] + H2O = (2E)-4-hydroxy-3-methylbut-2-enyl diphosphate + 2 reduced [2Fe-2S]-[ferredoxin] + 2 H(+) [RHEA:24825]

Sub-pathway: dimethylallyl diphosphate from isopentenyl diphosphate
Step 1 of 1: isopentenyl-diphosphate Delta-isomerase (EC 5.3.3.2). Genes: idi (SAMN05421783_11312, A0A1H2YH92)
  isopentenyl diphosphate = dimethylallyl diphosphate [RHEA:23284]

Pathway: dimethylallyl diphosphate biosynthesis (isoprenoid biosynthesis) in Thiocapsa roseopersicina.
